DNA replication - Thiorhodovibrio winogradskyi
KEGG pathway twg03030
Organism: Thiorhodovibrio winogradskyi (Prokaryotes > Bacteria > other Gammaproteobacteria > Thiorhodovibrio)
Derived from the reference map by orthology, which does not show that the pathway is active here.
Class: Genetic Information Processing > Replication and repair

A complex network of interacting proteins and enzymes is required for DNA replication. Generally, DNA replication follows a multistep enzymatic pathway. At the DNA replication fork, a DNA helicase (DnaB or MCM complex) precedes the DNA synthetic machinery and unwinds the duplex parental DNA in cooperation with the SSB or RPA. On the leading strand, replication occurs continuously in a 5 to 3 direction, whereas on the lagging strand, DNA replication occurs discontinuously by synthesis and joining of short Okazaki fragments. In prokaryotes, the leading strand replication apparatus consists of a DNA polymerase (pol III core), a sliding clamp (beta), and a clamp loader (gamma delta complex). The DNA primase (DnaG) is needed to form RNA primers. Normally, during replication of the lagging-strand DNA template, an RNA primer is removed either by an RNase H or by the 5 to 3 exonuclease activity of DNA pol I, and the DNA ligase joins the Okazaki fragments. In eukaryotes, three DNA polymerases (alpha, delta, and epsilon) have been identified. DNA primase forms a permanent complex with DNA polymerase alpha. PCNA and RFC function as a clamp and a clamp loader. FEN 1 and RNase H1 remove the RNA from the Okazaki fragments and DNA ligase I joins the DNA.

Genes:
- polC (Thiowin_00880): DNA polymerase III PolC-type [K02342; EC 2.7.7.7]
- dnaQ (Thiowin_02805): DNA polymerase III subunit epsilon [K02342; EC 2.7.7.7]
- dnaE (Thiowin_02792): DNA polymerase III subunit alpha [K02337; EC 2.7.7.7]
- dnaX (Thiowin_04845): DNA polymerase III subunit tau [K02343; EC 2.7.7.7]
- holB (Thiowin_00418): DNA polymerase III subunit delta' [K02341; EC 2.7.7.7]
- holA (Thiowin_01479): DNA polymerase III subunit delta [K02340; EC 2.7.7.7]
- holC (Thiowin_00965): DNA polymerase III subunit chi [K02339; EC 2.7.7.7]
- dnaN (Thiowin_00003): DNA polymerase III subunit beta [K02338; EC 2.7.7.7]
- dnaB (Thiowin_02111): Replicative DNA helicase [K02314; EC 5.6.2.3]
- dnaG (Thiowin_02013): DNA primase [K02316; EC 2.7.7.101]
- ssb_1 (Thiowin_01653): Helix-destabilizing protein [K03111]
- ssb_3 (Thiowin_02530): Helix-destabilizing protein [K03111]
- ssb_4 (Thiowin_04059): Helix-destabilizing protein [K03111]
- rnhA (Thiowin_02806): Ribonuclease HI [K03469; EC 3.1.26.4]
- rnhB (Thiowin_03073): Ribonuclease HII [K03470; EC 3.1.26.4]
- polA (Thiowin_03892): DNA polymerase I [K02335; EC 2.7.7.7]
- ligA_2 (Thiowin_04439): DNA ligase [K01972; EC 6.5.1.2]
